Organism: Pontibacillus halophilus JSM 076056 = DSM 19796. Proteins placed by automatic annotation (unreviewed entries).

Sub-pathway: IMP from hypoxanthine
Step 1 of 1: hypoxanthine phosphoribosyltransferase (EC 2.4.2.8). Genes: N781_08440 (A0A0A5GG44)
  GMP + diphosphate = guanine + 5-phospho-alpha-D-ribose 1-diphosphate [RHEA:25424]
  IMP + diphosphate = hypoxanthine + 5-phospho-alpha-D-ribose 1-diphosphate [RHEA:17973]

Pathway: IMP biosynthesis via salvage pathway (purine metabolism) in Pontibacillus halophilus JSM 076056 = DSM 19796.
